Organism: Brassica napus
Source: MapMan bin assignment (PLAZA 5.0)

Genes assigned to this bin (2):
- A01p40340
- C01p51870

MapMan bin: Cell wall organisation > sporopollenin > export > sporopollenin precursor exporter
Identifier: 21.8.2.1
Parent bin: Cell wall organisation > sporopollenin > export
